A KEGG organism pathway
Organism: Acetobacter pasteurianus IFO 3283-07 (Prokaryotes > Bacteria > Alphaproteobacteria > Acetobacter)
Derived from the reference map by orthology, which does not show that the pathway is active here.

Genes
- secY (APA07_09510): protein translocase subunit SecY [K03076]
- secE (APA07_01130): protein translocase subunit SecE [K03073]
- secG (APA07_12260): protein translocase subunit SecG [K03075]
- secF (APA07_10570): protein translocase membrane subunit SecF [K03074]
- secD (APA07_10580): protein translocase membrane subunit SecD [K12257]
- yajC (APA07_18340): protein translocase subunit YajC [K03210]
- yidC (APA07_06660): translocase inner membrane component YidC [K03217]
- secA (APA07_26290): protein translocase subunit SecA [K03070; EC 7.4.2.8]
- secB (APA07_07990): protein translocase subunit SecB [K03071]
- secB-2 (APA07_21760): protein translocase subunit SecB [K03071]
- ffh_srp54 (APA07_17180): signal recognition particle GTPase FFH/SRP54 [K03106; EC 3.6.5.4]
- ftsY (APA07_24640): cell division protein FtsY [K03110]
- tatAE (APA07_07330): protein translocase TatA/E [K03116]
- tatB (APA07_21140): Sec-independent protein translocase TatB [K03117]
- tatC (APA07_21130): Sec-independent protein translocase TatC [K03118]
- APA07_06470: signal peptidase I [K03100; EC 3.4.21.89]
- APA07_07390: lipoprotein signal peptidase [K03101; EC 3.4.23.36]

Name of this pathway: Protein export - Acetobacter pasteurianus IFO 3283-07
KEGG pathway apu03060
Class: Genetic Information Processing > Folding, sorting and degradation
